A KEGG organism pathway
Organism: Pseudomonas palleroniana (Prokaryotes > Bacteria > other Gammaproteobacteria > Pseudomonas)
The steps and any description are KEGG's general ones. This genome's genes are matched to them by orthology.

[Interactions and regulation (reference wiring, genes placed by orthology)]
UDPMurNAc(oyl-L-Ala-D-gamma-Glu-L-Lys-D-Ala-D-Ala) inhibits LDL65_26610 [ampR].
LDL65_26610 [ampR] represses expression of LDL65_26615 [ampC].
Colistin (INN)/Polymyxin B (INN) indirectly activates LDL65_26690 [parS].
LDL65_26690 [parS] activates LDL65_26695 [parR] by phosphorylation.
LDL65_26695 [parR] represses expression of LDL65_05190 [oprD]/LDL65_25400 [oprD].
LDL65_05190 [oprD]/LDL65_25400 [oprD] activates beta-Lactam antibiotics.
beta-Lactam antibiotics inhibits LDL65_13300 [mrcA], mrdA, LDL65_16000 [ftsI] and the complex of LDL65_00330 [acrB] group (LDL65_00330 [acrB], LDL65_18010 [acrB], LDL65_23300 [acrB], LDL65_25410 [acrB]) + LDL65_00335 [acrA] group (LDL65_00335 [acrA], LDL65_18015 [acrA], LDL65_23305 [acrA], LDL65_25415 [acrA]) + adeC group (adeC, LDL65_13710 [tolC], LDL65_28525 [tolC], LDL65_00015 [oprM], LDL65_00340 [oprM], LDL65_00640 [oprM], LDL65_16130 [oprM], LDL65_21435 [oprM], LDL65_21725 [oprM], LDL65_23440 [oprM]).
beta-Lactam antibiotics indirectly activates LDL65_05515 [ampG].
LDL65_05515 [ampG] indirectly activates nagZ.
nagZ indirectly inhibits LDL65_26610 [ampR].
LDL65_26615 [ampC] inhibits beta-Lactam antibiotics.

[Genes]
LDL65_05190: OprD family porin [K18093; EC 3.4.21.-]
LDL65_25400: OprD family porin [K18093; EC 3.4.21.-]
LDL65_05515: AmpG family muropeptide MFS transporter [K08218]
nagZ (LDL65_19125): beta-N-acetylhexosaminidase [K01207; EC 3.2.1.52]
LDL65_26610: LysR family transcriptional regulator [K17850]
LDL65_26615: beta-lactamase [K01467; EC 3.5.2.6]
LDL65_26690: HAMP domain-containing protein [K18072; EC 2.7.13.3]
LDL65_26695: winged helix-turn-helix domain-containing protein [K18073]
LDL65_00335: efflux RND transporter periplasmic adaptor subunit [K03585]
LDL65_18015: efflux RND transporter periplasmic adaptor subunit [K03585]
LDL65_23305: efflux RND transporter periplasmic adaptor subunit [K03585]
LDL65_25415: efflux RND transporter periplasmic adaptor subunit [K03585]
LDL65_00330: efflux RND transporter permease subunit [K18138]
LDL65_18010: efflux RND transporter permease subunit [K18138]
LDL65_23300: multidrug efflux RND transporter permease subunit [K18138]
LDL65_25410: efflux RND transporter permease subunit [K18138]
LDL65_00015: efflux transporter outer membrane subunit [K18139]
LDL65_00340: efflux transporter outer membrane subunit [K18139]
LDL65_00640: efflux transporter outer membrane subunit [K18139]
LDL65_16130: efflux transporter outer membrane subunit [K18139]
adeC (LDL65_18005): AdeC/AdeK/OprM family multidrug efflux complex outer membrane factor [K18139]
LDL65_21435: efflux transporter outer membrane subunit [K18139]
LDL65_21725: efflux transporter outer membrane subunit [K18139]
LDL65_23440: efflux transporter outer membrane subunit [K18139]
LDL65_13710: TolC family outer membrane protein [K12340]
LDL65_28525: TolC family protein [K12340]
LDL65_13300: penicillin-binding protein 1A [K05366; EC 2.4.99.28, 3.4.16.4]
mrdA (LDL65_07540): penicillin-binding protein 2 [K05515; EC 3.4.16.4]
mrdA (LDL65_20745): penicillin-binding protein 2 [K05515; EC 3.4.16.4]
LDL65_16000: penicillin-binding protein 2 [K03587; EC 3.4.16.4]

Name of this pathway: beta-Lactam resistance - Pseudomonas palleroniana
KEGG pathway ppae01501
Class: Human Diseases > Drug resistance: antimicrobial
